Organism: Mus musculus (translated from human by orthology)

Regulation collected from pathway and interaction resources:
- Ar (Androgen receptor) regulates transcription of [this gene product] [HTRIdb; PMID 20610535]
- Foxp3 (Forkhead box protein P3) regulates transcription of [this gene product] [HTRIdb; PMID 20554955]
- Trim28 (Transcription intermediary factor 1-beta) regulates transcription of [this gene product] [PAZAR; PMID 17542650]
- Binding partners, no direction known: Rab35 [HPRD, SPIKE; PMID 16169070]

Target: Gnpat
Identifier: P98192
Protein name: Dihydroxyacetone phosphate acyltransferase